GDP-mannose biosynthesis

Organism: Zea mays CML103
Source: MaizeGDB_E2P2_CML103 E2P2 pathway table (computationally predicted pathway/genome database)

Reactions in order:
1. α-D-glucose 6-phosphate <=> β-D-fructofuranose 6-phosphate (EC 5.3.1.9; PGLUCISOM-RXN)
   enzyme: glucose-6-phosphate isomerase, encoded by Zm00021ab059670, Zm00021ab101490, Zm00021ab320970
2. β-D-fructofuranose 6-phosphate <=> D-mannopyranose 6-phosphate (EC 5.3.1.8; MANNPISOM-RXN)
   enzyme: mannose-6-phosphate isomerase, encoded by Zm00021ab126470, Zm00021ab169190, Zm00021ab233140, Zm00021ab340900
3. D-mannopyranose 6-phosphate => α-D-mannose 1-phosphate (EC 5.4.2.8; PHOSMANMUT-RXN)
   enzyme: phosphomannomutase, encoded by Zm00021ab066120, Zm00021ab310930, Zm00021ab313740
4. H+ + α-D-mannose 1-phosphate + GTP => GDP-α-D-mannose + diphosphate (EC 2.7.7.13; 2.7.7.13-RXN)
   enzyme: mannose-1-phosphate guanylyltransferase, encoded by Zm00021ab007660, Zm00021ab012150, Zm00021ab149340, Zm00021ab373740, Zm00021ab406880

Genes (15): Zm00021ab059670, Zm00021ab101490, Zm00021ab320970, Zm00021ab126470, Zm00021ab169190, Zm00021ab233140, Zm00021ab340900, Zm00021ab066120, Zm00021ab310930, Zm00021ab313740, Zm00021ab007660, Zm00021ab012150, Zm00021ab149340, Zm00021ab373740, Zm00021ab406880

Identifier: PWY-5659
Pathway class: GDP-sugar Biosynthesis
Linked pathways: GDP-α-D-mannose -> GDP-L-fucose biosynthesis I (from GDP-D-mannose)
Evidence in the reference record: experimental

Summary (from the reference record of this pathway):
General Information: Most of the carbon fixed by higher plants is used in the the synthesis of the cell wall. In addition, smaller amounts are also incorporated into a variety of glycosylated molecules, such as glycoproteins, proteoglycans and glycolipids. The enzymes involved in the synthesis of these molecules are known as glycosyltransferases, which utilize nucleoside 5'-diphospho-sugars (also known as or NTP-sugars, sugar nucleotides or nucleotide sugars) as donor substrates. Two of the major points of synthesis of NTP-sugars are the synthesis of UDP-D-glucose and GDP-α-D-mannose, from which most other NTP-sugars are derived. GDP-α-D-mannose is synthesized from α-D-mannose 1-phosphate and GTP by a GDP-mannose pyrophosphorylase. GDP-mannose is a precursor for a number of other GDP-sugars including GDP-L-fucose and GDP-β-L-galactose, the latter being involved in ascorbic acid (vitamin C) biosynthesis (see L-ascorbate biosynthesis I (L-galactose pathway)). Furthermore, GDP-mannose is important for the addition of mannose residues to cell wall molecules [PMID 11226227], as well as a precursor of GDP-fucose (see GDP-L-fucose biosynthesis I (from GDP-D-mannose)), which is used to add fucose residues [PMID 10373113, 11226227].
